One subsystem of EMBL GEMs Pseudooceanicola marinus CECT 7751, a genome-scale metabolic model of Pseudooceanicola marinus CECT 7751: 3 reactions and 2 genes.
The model file names no subsystems; reactions are grouped by the subsystem or pathway that their identifiers have in BiGG, VMH, KEGG or MetaCyc, so a group may be only a fragment of its pathway.

- 5,6-dihydrouracil + H2O -> H+ + N-Carbamoyl-beta-alanine in the cytosol. Dihydropyrimidinase (5,6-dihydrouracil) (EC 3.5.2.2), no gene assigned.
- 2 H+ + H2O + N-Carbamoyl-beta-alanine -> Beta-Alanine + CO2 + Ammonium in the cytosol. B-ureidopropionase (EC 3.5.1.6), encoded by WP_085886048.1.
- 5,6-dihydrouracil + NADP+ <-> H+ + NADPH + Uracil in the cytosol. Dihydrouracil dehydrogenase (NADP) (EC 1.3.1.2), encoded by WP_085888093.1.

Subsystem: Pyrimidine catabolism